EIF5A hypusination in Hibiscus syriacus

Class: Protein modification. Proteins placed by automatic annotation (unreviewed entries).

Member: deoxyhypusine monooxygenase (EC 1.14.99.29). Genes: F3Y22_tig00111099pilonHSYRG00254 (A0A6A2Z2P9), F3Y22_tig00111099pilonHSYRG00270 (A0A6A2Z2R2)
  [eIF5A protein]-deoxyhypusine + AH2 + O2 = [eIF5A protein]-hypusine + A + H2O [RHEA:14101]
